SRR22360817_bin.21 (ParkinsonLab/Chicken_microbiome): tRNA charging
Organism: Candidatus Gallimonas intestinavium
9 reactions and 9 genes.

1. L-Alanine:tRNA(Ala) ligase (AMP-forming), EC 6.1.1.7
   ATP + L-Alanine + tRNA(Ala) <-> H+ + AMP + PPi + L-Alanyl-tRNA  (cytosol)
   Genes: k141_115896_3743_2217

2. L-Arginine:tRNA(Arg) ligase (AMP-forming), EC 6.1.1.19
   ATP + L-Arginine + tRNA(Arg) <-> H+ + AMP + PPi + L-Arginyl-tRNA  (cytosol)
   Genes: k141_160621_12481_11177

3. L-Cysteine:tRNA(Cys) ligase (AMP-forming), EC 6.1.1.16
   ATP + L-Cysteine + tRNA(Cys) <-> H+ + AMP + PPi + L-Cysteinyl-tRNA(Cys)  (cytosol)
   Genes: k141_186195_1911_718

4. L-Glutamine:tRNA(Gln) ligase (AMP-forming), EC 6.1.1.18
   ATP + L-Glutamine + tRNA(Gln) <-> H+ + AMP + PPi + Gln-tRNA(Gln)  (cytosol)
   Genes: k141_136130_2064_3683

5. L-Histidine:tRNA(His) ligase (AMP-forming), EC 6.1.1.21
   ATP + L-Histidine + tRNA(His) <-> H+ + AMP + PPi + L-Histidyl-tRNA(His)  (cytosol)
   Genes: k141_81771_4089_5345

6. L-Threonine:tRNA(Thr) ligase (AMP-forming), EC 6.1.1.3
   ATP + L-Threonine + tRNA(Thr) <-> 2 H+ + AMP + PPi + L-Threonyl-tRNA(Thr)  (cytosol)
   Genes: k141_30925_1552_2

7. L-Tryptophan -tRNA(Trp) ligase (AMP-forming), EC 6.1.1.2
   ATP + L-Tryptophan + tRNA(Trp) -> H+ + AMP + PPi + L-Tryptophanyl-tRNA(Trp)  (cytosol)
   Genes: k141_77390_4881_5855

8. L-Aspartate:tRNA(Asp) ligase (AMP-forming), EC 6.1.1.23, 6.1.1.12
   ATP + L-Aspartate + tRNA(Asp) <-> H+ + AMP + PPi + L-Aspartyl-tRNA(Asp)  (cytosol)
   Genes: k141_147810_2149_830

9. L-Glutamate:tRNA(Glu) ligase (AMP-forming), EC 6.1.1.24
   ATP + L-Glutamate + tRNA-Glu -> H+ + AMP + PPi + L-Glutamyl-tRNA-Glu  (cytosol)
   Genes: k141_164754_2289_751